D-alanine biosynthesis in Belliella baltica DSM 15883

Class: Amino-acid biosynthesis. Proteins placed by automatic annotation (unreviewed entries).

Sub-pathway: D-alanine from L-alanine
Step 1 of 1: alanine racemase (EC 5.1.1.1). Genes: Belba_0818 (I3Z2J8), Belba_1136 (I3Z3F4)
  L-alanine = D-alanine [RHEA:20249]
